EMBL GEMs Bacillus drentensis FJAT 10044: Aromatic Compounds Degradation, Toluene Pathway
Organism: Bacillus drentensis FJAT 10044
5 reactions and 5 genes.
The model file names no subsystems; reactions are grouped by the subsystem or pathway that their identifiers have in BiGG, VMH, KEGG or MetaCyc, so a group may be only a fragment of its pathway.

- O2 + Catechol => 2-Hydroxymuconate semialdehyde in the cytosol. Catechol 2 3 dioxygenase (EC 1.13.11.2), encoded by A6753_RS07100 [WP_066251511_1].
- H2O + NAD+ + 2-Hydroxymuconate semialdehyde => 3 H+ + NADH + 2-Hydroxymuconate in the cytosol. 2 Hydroxymuconate semialdehyde (EC 1.2.1.85), encoded by A6753_RS07115 [WP_066251521_1].
- 2-Hydroxymuconate <=> 4-oxalocrotonate in the cytosol. 4 oxalocrotonate tautomerase (EC 5.3.2.6), encoded by A6753_RS04755 [WP_066250360_1].
- H+ + 4-oxalocrotonate => CO2 + 2-Oxopent-4-enoate in the cytosol. 4 oxalocrotonate decarboxylase, encoded by trhA [WP_066251039_1].
- H2O + 2-Hydroxymuconate semialdehyde => Formate + 2 H+ + 2-Oxopent-4-enoate in the cytosol. 2 hydroxymuconic semi aldehyde (EC 3.7.1.9), encoded by A6753_RS10515 [WP_066252838_1].

Genes: trhA, A6753_RS04755, A6753_RS07100, A6753_RS07115, A6753_RS10515